MapMan bin: Polyamine metabolism > putrescine biosynthesis > plastidial/nuclear pathway > N-carbamoylputrescine amidohydrolase
Species: Solanum tuberosum
Database: MapMan bin assignment (PLAZA 5.0)
Identifier: 8.1.1.3
Parent bin: Polyamine metabolism > putrescine biosynthesis > plastidial/nuclear pathway

Genes assigned to this bin (1):
- PGSC0003DMG400026336
